Carbohydrates and related molecules in Haloplasma contractile SSD 17B
Subsystem of EMBL GEMs Haloplasma contractile SSD 17B, a genome-scale metabolic model of Haloplasma contractile SSD 17B. It holds 7 reactions and 5 genes.
The model file names no subsystems; reactions are grouped by the subsystem or pathway that their identifiers have in BiGG, VMH, KEGG or MetaCyc, so a group may be only a fragment of its pathway.

reaction | equation | compartment | EC | gene rule | PMID
ALDD31_1: Aldehyde dehydrogenase  aminoacetaldehyde  NAD | H2O + NAD+ + Aminoacetaldehyde → Glycine + H+ + NADH | cytosol | - | - | -
ARABRr: Arabinose reductase | L-Arabinose + H+ + NADPH ⇌ NADP+ + L Arabinitol | cytosol | 1.1.1.2, 1.1.1.21 | WP_008825120.1 | -
GLXCBL: Glyoxalate carboligase | 2 Glyoxylate + H+ → CO2 + 2 Hydroxy 3 oxopropanoate | cytosol | 4.1.1.47 | - | -
HOXPRx: 2 hydroxy 3 oxopropionate reductase  NAD | (R)-Glycerate + NAD+ ⇌ H+ + NADH + 2 Hydroxy 3 oxopropanoate | cytosol | 1.1.1, 1.1.1.60 | WP_008827094.1 | -
MLTG6: Maltodextrin glucosidase  dextrin | 2 H2O + Dextrin → 2 D-Glucose | cytosol | - | WP_008827109.1 | -
PGMT_B: B phosphoglucomutase | Beta D glucose 6 phosphate ⇌ Beta D Glucose 1 phosphate | cytosol | 5.4.2.6 | WP_008825668.1 | -
S6PG: Salicin 6 phosphate glucohydrolase | H2O + Salicin 6-phosphate → D-Glucose 6-phosphate + 2 Hydroxymethyl phenol | cytosol | 3.2.1.86 | WP_008824409.1 | -

Genes: WP_008825120.1, WP_008827094.1, WP_008827109.1, WP_008825668.1, WP_008824409.1